Organism: Noviherbaspirillum UKPF54, genome GCF_007874125.1 (Betaproteobacteria); 5 of 6 orthologous groups of one pathway present.

- GlnA, Glutamine synthetase (COG0174; EC 6.3.1.2): FAY22_RS11200 (WP_146330277.1, 471 aa)
  L-glutamate + NH4(+) + ATP = L-glutamine + ADP + phosphate + H(+)
- GltB1, Glutamate synthase domain 1 (COG0067; EC 1.4.1.13): FAY22_RS20960 (WP_146332753.1, 1558 aa)
  2 L-glutamate + NADP(+) = L-glutamine + 2-oxoglutarate + NADPH + H(+)
- GltB2, Glutamate synthase domain 2 (COG0069; EC 1.4.1.13): FAY22_RS20960 (WP_146332753.1, 1558 aa)
  2 L-glutamate + NADP(+) = L-glutamine + 2-oxoglutarate + NADPH + H(+)
- GltB3, Glutamate synthase domain 3 (COG0070; EC 1.4.1.13): FAY22_RS20960 (WP_146332753.1, 1558 aa)
  2 L-glutamate + NADP(+) = L-glutamine + 2-oxoglutarate + NADPH + H(+)
- GltD, NADPH-dependent glutamate synthase small chain (COG0493; EC 1.4.1.13): FAY22_RS16155 (WP_146331162.1, 676 aa), FAY22_RS20965 (WP_146332755.1, 487 aa)
  2 L-glutamate + NADP(+) = L-glutamine + 2-oxoglutarate + NADPH + H(+)
Not found in this genome: GdhA (COG0334)

Pathway or system: Glutamine biosynthesis.
